# Rela
Organism: Mus musculus (translated from human by orthology)
Identifier: Q04207
Protein name: Transcription factor p65

Regulation collected from pathway and interaction resources:
- Ikbkb activates Rela [BEL-Large-Corpus, BioGRID, HINT, HPRD, IntAct, Lit-BM-17, NetPath, PhosphoPoint, PhosphoSite, REACH, RLIMS-P, SIGNOR, SPIKE, Sparser, Wang, dbPTM, iPTMnet, phosphoELM; PMID 16046471, 12842894, 15489227, 17962807, 18519641, 35271311, 10521409, 25241761, 12767944, 15128824, 15485852, 15849198, 15858576, 15980040, 22689577, 14636585, 11259436, 11359840, 14560022, 14963024, 15192014, 15210811, 15280197, 15465828, 15557193, 15611068, 15611276, 15994321, 16105840, 16148147, 16407239, 16840782, 17012367, 17108032, 17178723, 17362989, 17548605, 17785205, 17982102, 18922932, 19197368, 19377466, 19393267, 20188669, 20224721, 20507904, 20696864, 20872791, 21242976, 21492457, 21674474, 21765477, 22039465, 22081069, 22205033, 22234699, 23536830, 24336331, 24442433, 25136068, 26082493, 26170389, 26307684, 26587973, 26603838, 26693062, 26826124, 27244888, 27315556, 28122346, 28381553, 28416608, 29363544, 31980577, 32123095, 33459422, 33579825, 33789981, 33883226, 33914760, 33971703, 34082140, 34219129, 34380537, 34556881, 34619149, 34737366, 15212693, 16135789, 17070014, 17543500, 18544167, 18701687, 19110719, 19609947, 20051109, 20410276, 21459462, 21674813, 21798539, 22212641, 22449071, 22753932, 23293603, 23704945, 25980739, 26267322, 26569329, 27329558, 27461979, 27554194, 27626700, 28737909, 29383092, 29748881, 31598684, 32765513, 33907834]
- Nfkbia (NF-kappa-B inhibitor alpha) activates or inhibits Rela [BioGRID, CancerCellMap, Cui2007, DIP, HINT, HPRD, InnateDB, IntAct, Lit-BM-17, MPPI, Macrophage, NetPath, REACH, RLIMS-P, SIGNOR, SPIKE, Wang; PMID 10066434, 10085161, 11231305, 27923823, 30213788, 7628694, 7878004, 8978697, 9057089, 10581242, 11571291, 11801607, 14685242, 14743216, 9426183, 9573251, 9738011, 17003112, 17301240, 10498867, 11533489, 12419806, 12820969, 12927781, 14690596, 15024091, 15125834, 15226358, 15671248, 15722553, 15799966, 15845455, 16094386, 16209943, 16226509, 16280327, 16683270, 16951195, 17612295, 18045535, 18276832, 19020113, 21217772, 21399639, 22081069, 23563313, 23850221, 24457201, 24634218, 25609694, 26496610, 29734393, 33961781, 35271311, 8887627, 8887633, 9135156, 9405619, 9694722, 9751059, 9865693, 15657065, 8139561, 8246997, 9566883, 10329681, 1340770, 21719482, 9990853, 21988832, 11020244, 11287411, 11313474, 16105840, 19219072, 20065107, 20797629, 20980497, 22022389, 24248593, 25520503, 25759022, 26186194, 26463447, 26476452, 7739549, 8657102, 9572494, 15145317, 15214841, 15371334, 16846590, 16970925, 17561400, 10391945, 10969074, 14636585, 23118497, 25821841, 28367075, 17145710]
- Nfkb1 (Nuclear factor NF-kappa-B p105 subunit) activates Rela [BioGRID, CancerCellMap, HINT, HPRD, InnateDB, IntAct, KEGG, Lit-BM-17, Macrophage, NetPath, REACH, SIGNOR, SPIKE, Wang; PMID 2050119, 21544861, 22261743, 25590437, 34100597, 8798655, 14743216, 9450761, 9824778, 10498867, 11880271, 12414801, 14645533, 15660126, 15799966, 16204234, 17982102, 19683540, 20547752, 21270162, 21483817, 29084252, 35271311, 8246997, 9556555, 9722548, 9865693, 11970949, 15657065, 17962807, 8428580, 10799898, 11571291, 12947093, 15818410, 16209943, 17855547, 18321863, 21763497, 21988832, 22808155, 11976329, 14690596, 16105840, 16740634, 20154269, 20237821, 22139845, 23687337, 24175631, 24634218, 25355951, 25609649, 8255759, 15145317, 15214841, 15218526, 15371334, 16285893, 16493424, 16793322, 16846590, 16970925, 17072322, 17072323, 17072327, 17561400, 7479976, 7628694, 8657102, 9437432, 18215660, 20110362, 9426183, 19596989, 24243820, 17145710]
- Tnf (Tumor necrosis factor) activates Rela [ACSN, HINT, REACH, RLIMS-P, Sparser, Wang; PMID 19411070, 16199883, 21245135, 21602809, 10209157, 10722927, 10924851, 10938077, 12368228, 12881425, 15192014, 15833743, 15841081, 17184772, 18191107, 18258304, 19073147, 19351843, 19429264, 19596989, 19734226, 19789307, 20195534, 20507904, 20691659, 20716363, 21334436, 21572963, 21593200, 21904602, 22384180, 23029496, 24141032, 24166907, 24345501, 24957606, 25118327, 25239871, 26030407, 26179215, 26310932, 26339717, 26569329, 26999213, 27271011, 27329558, 28089769, 28187781, 28317833, 28373828, 28423685, 28710382, 29088783, 29207489, 29441018, 29708974, 30177620, 30992075, 33478014, 33576459, 34082140]
- Chuk activates Rela [CancerCellMap, HINT, HPRD, HPRD-phos, InnateDB, IntAct, Macrophage, NCI-PID, NetPath, PhosphoPoint, PhosphoSite, REACH, RLIMS-P, SIGNOR, SPIKE, Sparser, Wang, iPTMnet, phosphoELM; PMID 12842894, 12665576, 15489227, 16382138, 18519641, 21903422, 35271311, 8246997, 16046471, 10521409, 12767944, 15128824, 15485852, 15849198, 15858576, 15980040, 15494311, 16846590, 14636585, 11983155, 15611276, 16135789, 16691505, 16888388, 18027203, 19110719, 19303015, 19609947, 20051109, 20363318, 20863851, 21569639, 22110409, 22155370, 22449071, 23343355, 23894194, 25341660, 26999213, 30553438, 30872589, 32958760, 34223559, 17145710]
- Rps6ka5 (Ribosomal protein S6 kinase alpha-5) activates Rela [HPRD, Lit-BM-17, Macrophage, NetPath, PhosphoPoint, PhosphoSite, REACH, RLIMS-P, Reactome, SIGNOR, SPIKE, Sparser, Wang, dbPTM, iPTMnet, phosphoELM; PMID 12628924, 11931769, 25241761, 17255956, 12464174, 17317104, 18191107, 19197368, 19371952, 19789307, 19910110, 20204068, 20370564, 21786215, 21791059, 22187158, 22216091, 22312446, 23485395, 23536830, 23862017, 24705157, 25893721, 25980739, 26305102, 26572787, 27009097, 27768872, 28194826, 28884042, 29991775, 30240634, 30240635, 32053878, 17145710]
- Crebbp activates Rela [BioGRID, CancerCellMap, Cui2007, HINT, HPRD, HPRD-phos, InnateDB, IntAct, Lit-BM-17, NetPath, REACH, SIGNOR, SPIKE, Wang; PMID 10542243, 15806143, 17362989, 19158360, 12881425, 10235267, 10454579, 11931769, 12163591, 12789342, 14597638, 16007092, 16291753, 21483817, 9096323, 9548485, 9659924, 9806899, 12456660, 15171256, 19608861, 17138826, 17296604, 15140884, 17434128, 18241676, 25314079, 25733689, 15334063, 20816209, 34168400, 16382138, 16713569]
- Ep300 (Histone acetyltransferase p300) activates Rela [BioGRID, HINT, HPRD, HPRD-phos, InnateDB, IntAct, Macrophage, NetPath, REACH, SIGNOR, SPIKE, Wang, dbPTM, iPTMnet; PMID 11567019, 25400040, 10235267, 11585920, 12419806, 12960163, 15616592, 16135789, 16291753, 21483817, 9096323, 12456660, 15171256, 19608861, 11533489, 16382138, 16846590, 17617622, 20333651, 20816209, 15152190, 16713569]
- Rps6ka3 (Ribosomal protein S6 kinase alpha-3) acts on Rela [PhosphoSite, iPTMnet; PMID 11027313, 11931769, 12230568, 12628924, 15516339, 17959673, 17991436, 18178962, 18362169, 19911008, 19933278, 20504937, 20639196, 21354254, 23100252, 28698206, 30765860, 31574956, 33594320, 34465889, 34674717, 9660950]
- Ikbke (Inhibitor of nuclear factor kappa-B kinase subunit epsilon) activates (majority of sources) or inhibits Rela [BEL-Large-Corpus, HINT, HPRD, InnateDB, Macrophage, PhosphoPoint, PhosphoSite, REACH, RLIMS-P, SIGNOR, SPIKE, Sparser, Wang, dbPTM, iPTMnet, phosphoELM; PMID 15489227, 17003035, 10521409, 12767944, 12842894, 15128824, 15485852, 15849198, 15212693, 16407239, 17561400, 26025205, 28317833, 29563809, 30223576, 30791439, 20188669, 16046471]
- Gsk3b (Glycogen synthase kinase-3 beta) activates Rela [PhosphoPoint, PhosphoSite, REACH, RLIMS-P, SIGNOR, Sparser, iPTMnet, phosphoELM; PMID 15280197, 15465828, 16148458, 16407239, 17183360, 18201972, 19345186, 19997086, 20537194, 21170083, 21194439, 21660967, 22761446, 25629551, 30980866, 33459422]
- Tbk1 (Serine/threonine-protein kinase TBK1) activates Rela [CancerCellMap, HINT, HPRD, InnateDB, PhosphoPoint, PhosphoSite, REACH, RLIMS-P, SIGNOR, SPIKE, Sparser, Wang, iPTMnet, phosphoELM; PMID 14560022, 15489227, 10521409, 12767944, 12842894, 15128824, 15485852, 15849198, 17562815, 19958770, 21593200, 28423339, 30791439]
- Il1b (Interleukin-1 beta) activates Rela [REACH, Sparser, Wang; PMID 17255956, 19197368, 22240205, 23666959, 24009751, 24166907, 25306394, 25606026, 26870992, 26999213, 28317833]
- Prkcz (Protein kinase C zeta type) activates Rela [CancerCellMap, HINT, HPRD, HPRD-phos, InnateDB, PhosphoPoint, PhosphoSite, SIGNOR, SPIKE, Wang, iPTMnet, phosphoELM; PMID 12881425, 11684013, 21131967, 15210811, 21515635, 27466442, 33864076, 34230209, 17183360, 16189514]
- Hdac1 (Histone deacetylase 1) inhibits Rela [BioGRID, HINT, HPRD, IntAct, NetPath, SIGNOR, SPIKE, Wang; PMID 16483679, 21983014, 30670829, 11564889, 11931769, 16291753, 16325585, 17183360, 16713569]
- Prkaca (cAMP-dependent protein kinase catalytic subunit alpha) activates Rela [CancerCellMap, HINT, HPRD, HPRD-phos, PhosphoPoint, PhosphoSite, REACH, Reactome, SIGNOR, SPIKE, Wang, iPTMnet, phosphoELM; PMID 9150141, 12628924, 18178962, 20133937, 9660950, 11931769, 15833743, 16135789, 28934360]
- Chek1 (Serine/threonine-protein kinase Chk1) acts on Rela [HPRD, PhosphoPoint, PhosphoSite, REACH, RLIMS-P, Sparser, dbPTM; PMID 15775976, 16424027, 21737676, 15970704, 21062982, 21872579, 26853469, 27153093]
- Map3k8 (Mitogen-activated protein kinase kinase kinase 8) acts on Rela [CancerCellMap, HINT, HPRD, NetPath, PhosphoPoint, REACH, SPIKE, Wang; PMID 14743216, 9950430, 25852190, 29084252, 15833743, 18439422, 32961746, 17145710]
- Mapk14 (Mitogen-activated protein kinase 14) activates Rela [BEL-Large-Corpus, PhosphoSite, Wang, phosphoELM; PMID 10521409, 12767944, 12842894, 15128824, 15485852, 15489227, 15849198, 15212693]
- Raf1 (RAF proto-oncogene serine/threonine-protein kinase) activates Rela [KEGG, REACH, Sparser; PMID 19521399, 20672047, 21165339, 27554335, 30761125, 31708924]
- Rps6ka4 (Ribosomal protein S6 kinase alpha-4) activates Rela [HPRD, PhosphoSite, REACH, SIGNOR, SPIKE, dbPTM, iPTMnet, phosphoELM; PMID 17183360, 28194826, 29686669, 32053878, 19933278, 12628924]
- Esr1 (Estrogen receptor) acts on Rela [BioGRID, HINT, HPRD, IntAct, REACH; PMID 16497877, 17932106, 19350539, 7651415, 34082140]
- Nr3c1 (Glucocorticoid receptor) inhibits Rela [BioGRID, HINT, HPRD, InnateDB, SPIKE, Wang; PMID 10995388, 7659084, 8290595, 23871663, 16713569]
- Rps6ka1 acts on Rela [PhosphoSite, REACH, Sparser, iPTMnet; PMID 23293603, 23862017, 26999213, 33147210, 34861246]
- Atm (Serine-protein kinase ATM) inhibits Rela [REACH, RLIMS-P, SIGNOR, Sparser, iPTMnet; PMID 22715377, 24957606, 25520509, 25681669]
- Cdk6 (Cyclin-dependent kinase 6) acts on Rela [REACH, RLIMS-P, Sparser, iPTMnet; PMID 23300567, 25510503, 29101163, 33375283]
- Csnk2a1 (Casein kinase II subunit alpha) activates Rela [CancerCellMap, HINT, HPRD, IntAct, PhosphoPoint, PhosphoSite, SIGNOR, SPIKE, Sparser, Wang, iPTMnet, phosphoELM; PMID 10938077, 35271311, 15016307, 27630163]
- Sirt1 (NAD-dependent protein deacetylase sirtuin-1) inhibits Rela [HINT, HPRD, InnateDB, IntAct, SIGNOR, SPIKE; PMID 15152190, 21081649, 25217963, 19408108]
- Tgm2 (Protein-glutamine gamma-glutamyltransferase 2) acts on Rela [HPRD, REACH; PMID 16951195, 22130737, 28840829, 29072680]
- Brca1 (Breast cancer type 1 susceptibility protein homolog) acts on Rela [HPRD, SPIKE, Sparser; PMID 12700228, 29695914, 16713569]
- Btk (Tyrosine-protein kinase BTK) acts on Rela [HPRD, PhosphoPoint, REACH, Sparser; PMID 15849198, 22253930, 22449071]
- Camk4 acts on Rela [HPRD, PhosphoPoint, PhosphoSite, REACH, SPIKE, iPTMnet, phosphoELM; PMID 11274168, 12767944, 16189514]
- Cxcr4 acts on Rela [HINT, REACH; PMID 18502034, 21383699, 19308676]
- Hdac3 (Histone deacetylase 3) inhibits Rela [HPRD, SPIKE, Wang; PMID 11533489, 12419806, 16189514]
- Ikbkg (NF-kappa-B essential modulator) activates Rela [HINT, SIGNOR, Wang, iPTMnet; PMID 18519641, 35271311, 15489227]
- Il12b (Interleukin-12 subunit beta) activates Rela [HINT, Wang; PMID 12820969, 19122653, 20876114]
- Map3k14 (Mitogen-activated protein kinase kinase kinase 14) activates Rela [REACH, SPIKE; PMID 23343355, 26065007, 18439422]
- Mapk1 (Mitogen-activated protein kinase 1) activates Rela [NCI-PID, PhosphoSite, Wang, iPTMnet, phosphoELM; PMID 15073167, 16691505, 16888388]
- Ppp2ca (Serine/threonine-protein phosphatase 2A catalytic subunit alpha isoform) inhibits Rela [CancerCellMap, DEPOD, HPRD, Lit-BM-17, SIGNOR; PMID 11591705, 12842894, 17188031]
- Ppp4c (Serine/threonine-protein phosphatase 4 catalytic subunit) activates Rela [DEPOD, HPRD, SIGNOR, SPIKE; PMID 15073167, 9837938, 16189514]
- Tle5 (TLE family member 5) inhibits Rela [HINT, HPRD, Lit-BM-17, SPIKE, Wang; PMID 10660609, 15489227, 16713569]
- Btrc (F-box/WD repeat-containing protein 1A) activates Rela [HPRD, NCI-PID, SPIKE, Wang; PMID 9990853, 16189514]
- E2f1 (Transcription factor E2F1) activates Rela [InnateDB, SPIKE; PMID 21625432, 19276347]
- Gsk3a (Glycogen synthase kinase-3 alpha) activates Rela [REACH, SIGNOR; PMID 22761446, 29434603]
- Il23a (Interleukin-23 subunit alpha) activates Rela [HINT, Wang; PMID 19122653, 20876114]
- Kat2b (Histone acetyltransferase KAT2B) acts on Rela [HPRD, HPRD-phos, SPIKE, dbPTM, iPTMnet; PMID 12419806, 11931769]
- Map3k7 (Mitogen-activated protein kinase kinase kinase 7) acts on Rela [HPRD, PhosphoPoint, REACH; PMID 16498455, 33576459]
- Mapk3 (Mitogen-activated protein kinase 3) activates Rela [NCI-PID, Wang; PMID 16691505, 16888388]
- Mdm2 (E3 ubiquitin-protein ligase Mdm2) activates Rela [HINT, Lit-BM-17, Wang; PMID 23839035, 21988832]
- Mtdh (Protein LYRIC) acts on Rela [REACH, SPIKE; PMID 24063540, 18316612]
- Pim1 (Serine/threonine-protein kinase pim-1) activates Rela [HPRD, PhosphoSite, REACH, RLIMS-P, SIGNOR, Sparser, iPTMnet, phosphoELM; PMID 19911008, 22216091]
- Ppp1r13l (RelA-associated inhibitor) inhibits Rela [CancerCellMap, HINT, HPRD, KEGG, Lit-BM-17, NetPath, Wang; PMID 10336463, 12134007]
- Prkdc (DNA-dependent protein kinase catalytic subunit) acts on Rela [PhosphoPoint, SPIKE; PMID 14743216, 17145710]
- Sirt6 (NAD-dependent protein deacylase sirtuin-6) inhibits Rela [IntAct, SPIKE; PMID 19135889, 19408108]
- Socs1 (Suppressor of cytokine signaling 1) acts on Rela [ACSN, HINT, HPRD, InnateDB, SPIKE; PMID 14690596, 17183367]
- Tnip2 (TNFAIP3-interacting protein 2) inhibits Rela [CancerCellMap, HPRD, NetPath, SPIKE, Wang; PMID 14743216, 17145710]
- Tp53 (Cellular tumor antigen p53) acts on Rela [InnateDB, Sparser; PMID 15155458, 18477470]
- Tsc22d3 (TSC22 domain family protein 3) inhibits Rela [HPRD, SIGNOR; PMID 12393603, 11468175]
- Twist1 (Twist-related protein 1) inhibits Rela [BioGRID, HPRD, SPIKE; PMID 12553906, 34881782]
- Alk (ALK tyrosine kinase receptor) acts on Rela [PhosphoPoint, SPIKE; PMID 17145710]
- Bcl10 (B-cell lymphoma/leukemia 10) activates Rela [InnateDB, Wang; PMID 22579587]
- Casp3 (Caspase-3) inhibits Rela [SPIKE; PMID 9500443]
- Cdk9 (Cyclin-dependent kinase 9) acts on Rela [HPRD, PhosphoPoint; PMID 12173051]
- Csnk1a1 activates Rela [PhosphoSite, SIGNOR, iPTMnet; PMID 26082493]
- Csnk2a2 (Casein kinase II subunit alpha') activates Rela [CancerCellMap, PhosphoPoint, PhosphoSite, Wang, phosphoELM; PMID 10938077]
- Csnk2b (Casein kinase II subunit beta) activates Rela [CancerCellMap, Wang; PMID 10938077]
- Herc3 inhibits Rela [SIGNOR; PMID 26476452]
- Il10 (Interleukin-10) inhibits Rela [SPIKE; PMID 12773629]
- Jak2 (Tyrosine-protein kinase JAK2) activates Rela [REACH, Wang; PMID 23300960]
- Kdm2a inhibits Rela [SIGNOR; PMID 20080798]
- Map2k6 (Dual specificity mitogen-activated protein kinase kinase 6) acts on Rela [HPRD, PhosphoPoint; PMID 16498455]
- Miip (Migration and invasion-inhibitory protein) activates Rela [SIGNOR; PMID 29038521]
- Mkrn2 (E3 ubiquitin-protein ligase makorin-2) inhibits Rela [SIGNOR; PMID 28378844]
- Nkrf (NF-kappa-B-repressing factor) inhibits Rela [HPRD, SPIKE; PMID 10562553]
- Nsd1 activates Rela [SIGNOR; PMID 20080798]
- Pak5 (Serine/threonine-protein kinase PAK 5) activates Rela [SIGNOR; PMID 29041983]
- Pdlim2 (PDZ and LIM domain protein 2) inhibits Rela [SIGNOR; PMID 17468759]
- Pin1 (Peptidyl-prolyl cis-trans isomerase NIMA-interacting 1) acts on Rela [ACSN, HPRD, InnateDB, LMPID; PMID 14690596]
- Pin1rt1 acts on Rela [ACSN, HPRD, InnateDB, LMPID; PMID 14690596]
- Ppm1a (Protein phosphatase 1A) inhibits Rela [SIGNOR; PMID 23812431]
- Prkcd (Protein kinase C delta type) activates Rela [Sparser, Wang; PMID 28266558]
- Prkd3 (Serine/threonine-protein kinase D3) acts on Rela [RLIMS-P, iPTMnet; PMID 22797919]
- Rpgrip1l (Protein fantom) inhibits Rela [SIGNOR; PMID 20080798]
- Stat1 inhibits Rela [HPRD, InnateDB, SIGNOR; PMID 16481475]
- Syk (Tyrosine-protein kinase SYK) activates Rela [REACH, Wang; PMID 24454822]
- Traf2 (TNF receptor-associated factor 2) activates Rela [REACH, Wang; PMID 21228323]
- Trib3 (Tribbles homolog 3) acts on Rela [CancerCellMap, HPRD, NetPath, PhosphoPoint; PMID 12736262]
- Signalling regulators without a cited paper, each inhibits Rela: Angpt1, Dek, Tdp2, Tek [Wang]
- Signalling regulators without a cited paper, each activates Rela: C4bpa, Cul1, Fbxl5, Fbxo15, Fbxo31, Fbxo6, Fgfr4, Il12rb1, Il1r1, Il1rap, Il23r, Irak1, Lck, Lpar1, Lpar2, Lpar3, Ltf, Map3k1, Ngf, Ngfr, Pik3ca, Pik3r1, Ppa1, Prkci, Rac2, Rac3, Rps6ka2, Skp1, Sqstm1, Src, Tnfrsf1a, Tradd, Traf1, Traf6, Txlng, Tyk2, Yes1 [Wang]; Prkca [PhosphoSite, Wang]
- Signalling regulators without a cited paper, each acts on Rela: Csnk1g1 [PhosphoSite, iPTMnet]; Prkch [iPTMnet]
- Nfkbia (NF-kappa-B inhibitor alpha) activates or inhibits Rela [TRRUST; PMID 11278471, 15713458, 17148610, 18606063, 20173029, 9500973]
- Sp1 induces transcription of Rela [ExTRI, IntAct, RegNetwork, TRED, TRRUST, DoRothEA confidence A; PMID 11964305, 20538607, 7636984, 8450395, 9151857]
- Tp53 (Cellular tumor antigen p53) induces transcription of Rela [ExTRI, RegNetwork, TRED, TRRUST, DoRothEA confidence A; PMID 11964305, 15988033, 21887328, 9890939]
- Egr1 (Early growth response protein 1) represses transcription of Rela [ExTRI, PAZAR, RegNetwork, TFactS, TRED, DoRothEA confidence A; PMID 10671503, 20427719]
- Runx1 induces transcription of Rela [ExTRI, TRRUST, DoRothEA confidence D; PMID 19686049, 22581859]
- Tnfaip3 (Tumor necrosis factor alpha-induced protein 3) represses transcription of Rela [TRRUST; PMID 19124729, 24039598]
- Apex1 (DNA repair nuclease/redox regulator APEX1) induces transcription of Rela [TRRUST; PMID 17045925]
- Ar (Androgen receptor) represses transcription of Rela [RegNetwork, TRED, TRRUST, DoRothEA confidence A; PMID 18386814]
- Atf2 (Cyclic AMP-dependent transcription factor ATF-2) induces transcription of Rela [TRRUST, DoRothEA confidence D; PMID 21350211]
- Bcl3 (B-cell lymphoma 3 protein homolog) induces transcription of Rela [TRRUST; PMID 7896265]
- E2f1 (Transcription factor E2F1) induces transcription of Rela [DoRothEA-A, ORegAnno, PAZAR, DoRothEA confidence A; PMID 24755270]
- Ep300 (Histone acetyltransferase p300) induces transcription of Rela [TRRUST; PMID 21146504]
- Etv3 (ETS translocation variant 3) represses transcription of Rela [TRRUST, DoRothEA confidence D; PMID 18025162]
- Fhl2 (Four and a half LIM domains protein 2) induces transcription of Rela [TRRUST; PMID 18752053]
- Foxo1 (Forkhead box protein O1) induces transcription of Rela [TFactS; PMID 15632117]
- Gata3 (Trans-acting T-cell-specific transcription factor GATA-3) induces transcription of Rela [TRRUST, DoRothEA confidence D; PMID 19686049]
- Hdac9 represses transcription of Rela [TRRUST; PMID 15964798]
- Hoxa9 (Homeobox protein Hox-A9) represses transcription of Rela [TRRUST, DoRothEA confidence D; PMID 18068911]
- Hsf1 (Heat shock factor protein 1) induces transcription of Rela [ARACNe-GTEx, TRRUST, DoRothEA confidence D; PMID 18689673]
- Notch1 (Neurogenic locus notch homolog protein 1) induces transcription of Rela [TFactS; PMID 11591772]
- Nr1h4 (Bile acid receptor) induces transcription of Rela [TRRUST, DoRothEA confidence D; PMID 21364590]
- Nr1i2 (Nuclear receptor subfamily 1 group I member 2) represses transcription of Rela [TRRUST, DoRothEA confidence D; PMID 22248096]
- Parp1 regulates transcription of Rela [TRRUST; PMID 16026317]
- Pgr (Progesterone receptor) represses transcription of Rela [TRRUST, DoRothEA confidence D; PMID 8626413]
- Rbpj (Recombining binding protein suppressor of hairless) induces transcription of Rela [TFactS; PMID 11591772]
- Sp3 (Transcription factor Sp3) induces transcription of Rela [TRRUST, DoRothEA confidence D; PMID 20538607]
- Sp4 induces transcription of Rela [TRRUST, DoRothEA confidence D; PMID 20538607]
- Usf1 (Upstream stimulatory factor 1) induces transcription of Rela [TRRUST, DoRothEA confidence D; PMID 19686049]
- Phosphorylation at Ser42 by Ikbkb [PhosphoSite]; Prkaca [PhosphoSite]
- Phosphorylation at Ser45 by Ikbkb [PhosphoSite]; Prkaca [PhosphoSite]
- Acetylation at Lys122 by Ep300 [HPRD, dbPTM; PMID 12419806]; Kat2b [HPRD, dbPTM; PMID 12419806]
- Acetylation at Lys123 by Ep300 [HPRD, dbPTM; PMID 12419806]; Kat2b [HPRD, dbPTM; PMID 12419806]
- Phosphorylation at Ser131 by Ikbkb [PhosphoSite]
- Acetylation at Lys218 by Ep300 [HPRD; PMID 12456660, 15171256]; Crebbp [HPRD; PMID 12456660, 15171256]
- Demethylation at Lys218 by Kdm2a [SIGNOR; PMID 20080798]
- Methylation at Lys218 by Nsd1 [SIGNOR; PMID 20080798]
- Acetylation at Lys221 by Ep300 [HPRD; PMID 12456660, 15171256]; Crebbp [HPRD; PMID 12456660, 15171256]
- Demethylation at Lys221 by Rpgrip1l [SIGNOR; PMID 20080798]
- Methylation at Lys221 by Nsd1 [SIGNOR; PMID 20080798]
- Phosphorylation at Thr254 by Gsk3b [SIGNOR; PMID 22761446]; Gsk3a [SIGNOR; PMID 22761446]
- Phosphorylation at Ser261 by Ikbkb [PhosphoSite]
- Dephosphorylation at Ser276 by Ppm1a [SIGNOR; PMID 23812431]
- Phosphorylation at Ser276 by Rps6ka5 [HPRD, KEA, PhosphoSite, REACH, RLIMS-P, Reactome, SIGNOR, Sparser, dbPTM, phosphoELM; PMID 11931769, 12628924, 12464174, 17317104, 18191107, 19197368, 19371952, 19789307, 19910110, 20204068, 20370564, 21786215, 21791059, 22187158, 22216091, 22312446, 23485395, 23536830, 23862017, 24705157, 25893721, 25980739, 26305102, 26572787, 27009097, 27768872, 28194826, 28884042, 29991775, 30240634, 30240635, 32053878]; Prkaca [HPRD, KEA, PhosphoSite, REACH, Reactome, SIGNOR, phosphoELM; PMID 9150141, 9660950, 11931769, 12628924, 15833743, 16135789, 28934360]; Rps6ka4 [HPRD, PhosphoSite, REACH, SIGNOR, dbPTM, phosphoELM; PMID 17183360, 28194826, 29686669, 32053878, 12628924]; Pim1 [HPRD, PhosphoSite, REACH, RLIMS-P, SIGNOR, Sparser, phosphoELM; PMID 19911008, 22216091]; Rps6ka1 [PhosphoSite, REACH, Sparser; PMID 23862017]; Rps6ka3 [PhosphoSite]
- Acetylation at Lys310 by Ep300 [HPRD, SIGNOR; PMID 12456660, 15171256, 19608861, 15152190]; Crebbp [HPRD; PMID 12456660, 15171256, 19608861]
- Deacetylation at Lys310 by Sirt1 [SIGNOR; PMID 15152190]
- Phosphorylation at Ser311 by Prkcz [HPRD, KEA, PhosphoSite, SIGNOR, phosphoELM; PMID 12881425, 15210811, 17183360]; Ikbkb [PhosphoSite]
- Phosphorylation at Ser316 by Csnk1a1 [PhosphoSite, SIGNOR; PMID 26082493]
- Dephosphorylation at Thr433 by Ppp4c [SIGNOR; PMID 15073167]
- Phosphorylation at Ser467 by Gsk3b [KEA, PhosphoSite, REACH, RLIMS-P, SIGNOR, Sparser, phosphoELM; PMID 15280197, 15465828, 16407239, 17183360, 18201972, 19345186, 19997086, 20537194, 21170083, 21194439, 21660967, 25629551, 30980866, 33459422]; Ikbkb [PhosphoSite, REACH, RLIMS-P, SIGNOR, Sparser, dbPTM, phosphoELM; PMID 15489227, 16046471, 23704945, 28317833, 29563809, 30223576, 30791439, 31598684, 16407239]; Ikbke [PhosphoSite, REACH, RLIMS-P, SIGNOR, Sparser, dbPTM, phosphoELM; PMID 15489227, 16046471, 23704945, 28317833, 29563809, 30223576, 30791439, 31598684, 16407239]; Ikbkb [SIGNOR; PMID 16046471]
- Phosphorylation at Thr504 by Chek1 [PhosphoSite, REACH, RLIMS-P, Sparser, dbPTM; PMID 15775976, 15970704, 21062982, 21872579, 26853469, 27153093]
- Phosphorylation at Ser527 by Csnk2a1 [KEA, PhosphoSite, SIGNOR, Sparser, phosphoELM; PMID 10938077, 27630163]; Csnk2a2 [KEA, PhosphoSite, phosphoELM; PMID 10938077]
- Phosphorylation at Ser531 by Csnk2a1 [KEA, PhosphoSite, SIGNOR, Sparser, phosphoELM; PMID 10938077, 27630163]; Csnk2a2 [KEA; PMID 10938077]
- Dephosphorylation at Ser534 by Ppm1a [SIGNOR; PMID 23812431]
- Phosphorylation at Ser534 by Ikbkb [BEL-Large-Corpus, HPRD, KEA, PhosphoSite, REACH, RLIMS-P, SIGNOR, Sparser, dbPTM, phosphoELM; PMID 10521409, 12767944, 12842894, 15128824, 15485852, 15489227, 15849198, 15212693, 16135789, 17070014, 17543500, 18544167, 18701687, 19110719, 19609947, 20051109, 20410276, 21459462, 21674813, 21798539, 22212641, 22449071, 22753932, 23293603, 23704945, 25980739, 26267322, 26569329, 27329558, 27461979, 27554194, 27626700, 28737909, 29383092, 29748881, 31598684, 32765513, 33907834]; Chuk [HPRD, KEA, NCI-PID, PhosphoSite, REACH, RLIMS-P, SIGNOR, Sparser, phosphoELM; PMID 12842894, 10521409, 12767944, 15128824, 15485852, 15489227, 15849198, 11983155, 15611276, 16135789, 16382138, 16691505, 16888388, 18027203, 19110719, 19303015, 19609947, 20051109, 20363318, 20863851, 21569639, 22110409, 22155370, 22449071, 23343355, 23894194, 25341660, 26999213, 30553438, 30872589, 32958760, 34223559]; Tbk1 [HPRD, KEA, PhosphoSite, REACH, RLIMS-P, SIGNOR, Sparser, phosphoELM; PMID 10521409, 12767944, 12842894, 15128824, 15485852, 15489227, 15849198, 17562815, 19958770, 21593200, 28423339, 30791439]; Ikbke [BEL-Large-Corpus, HPRD, KEA, PhosphoSite, REACH, RLIMS-P, SIGNOR, Sparser, phosphoELM; PMID 10521409, 12767944, 12842894, 15128824, 15485852, 15489227, 15849198, 15212693, 16407239, 17561400, 30791439]; Mapk14 [BEL-Large-Corpus, KEA; PMID 10521409, 12767944, 12842894, 15128824, 15485852, 15489227, 15849198, 15212693]; Chuk [PhosphoSite, SIGNOR; PMID 10521409, 15489227, 15611276]; Ikbkb [PhosphoSite, SIGNOR; PMID 15489227]; Ikbkg [SIGNOR; PMID 15489227]; Camk4 [HPRD, PhosphoSite, phosphoELM]; Csnk1g1 [PhosphoSite]; Prkca [PhosphoSite]
- Dephosphorylation at Ser538 by Ppm1a [SIGNOR; PMID 23812431]; Ppp2ca [DEPOD; PMID 17188031]
- Phosphorylation at Ser538 by Ikbkb [BEL-Large-Corpus, HPRD, KEA, PhosphoSite, REACH, RLIMS-P, SIGNOR, Sparser, dbPTM, phosphoELM; PMID 10521409, 12767944, 12842894, 15128824, 15485852, 15489227, 15849198, 15212693, 16135789, 17070014, 17543500, 18544167, 18701687, 19110719, 19609947, 20051109, 20410276, 21459462, 21674813, 21798539, 22212641, 22449071, 22753932, 23293603, 23704945, 25980739, 26267322, 26569329, 27329558, 27461979, 27554194, 27626700, 28737909, 29383092, 29748881, 31598684, 32765513, 33907834]; Chuk [HPRD, KEA, NCI-PID, PhosphoSite, REACH, RLIMS-P, SIGNOR, Sparser, phosphoELM; PMID 12842894, 10521409, 12767944, 15128824, 15485852, 15489227, 15849198, 11983155, 15611276, 16135789, 16382138, 16691505, 16888388, 18027203, 19110719, 19303015, 19609947, 20051109, 20363318, 20863851, 21569639, 22110409, 22155370, 22449071, 23343355, 23894194, 25341660, 26999213, 30553438, 30872589, 32958760, 34223559]; Tbk1 [HPRD, KEA, PhosphoSite, REACH, RLIMS-P, SIGNOR, Sparser, phosphoELM; PMID 10521409, 12767944, 12842894, 15128824, 15485852, 15489227, 15849198, 17562815, 19958770, 21593200, 28423339, 30791439]; Ikbke [BEL-Large-Corpus, HPRD, KEA, PhosphoSite, REACH, RLIMS-P, SIGNOR, Sparser, phosphoELM; PMID 10521409, 12767944, 12842894, 15128824, 15485852, 15489227, 15849198, 15212693, 16407239, 17561400, 30791439]; Mapk14 [BEL-Large-Corpus, KEA; PMID 10521409, 12767944, 12842894, 15128824, 15485852, 15489227, 15849198, 15212693]; Ikbkg [SIGNOR; PMID 15489227]; Camk4 [PhosphoSite]; Csnk1g1 [PhosphoSite]; Prkca [PhosphoSite]
- Phosphorylation at Ser541 by Csnk2a1 [SIGNOR; PMID 10938077]; Csnk2a2 [SIGNOR; PMID 10938077]
- Phosphorylation at Ser545 by Csnk2a1 [HPRD, KEA, SIGNOR; PMID 10938077]
- Binding partners, no direction known: Aatf [HPRD, SPIKE; PMID 17157788, 17145710]; Actl6a [CancerCellMap, HPRD; PMID 14743216]; Actn4 [NetPath, SPIKE; PMID 18215660]; Ahr [BioGRID, HPRD; PMID 11114727, 12181450]; Akap8 [HPRD, NetPath, SPIKE, Wang; PMID 14743216]; Apba2 [HPRD, Lit-BM-17; PMID 10777610]; Atf2 [InnateDB, Macrophage; PMID 7692236, 17012236]; Atf3 [IntAct, SPIKE; PMID 16291753, 17145710]; Brd4 [HINT, InnateDB, IntAct, Lit-BM-17; PMID 19103749, 22645123, 23686307, 24761865]; Calm1 [HPRD, InnateDB, SPIKE; PMID 12556500, 14743216]; Carm1 [BioGRID, HINT, HPRD; PMID 16497732, 15616592, 21483817]; Cebpb [BioGRID, HINT, HPRD; PMID 12707271, 9570146, 30884312]; Commd1 [BioGRID, CancerCellMap, HINT, HPRD, InnateDB, IntAct, NetPath, SPIKE; PMID 20048074, 14685242, 15799966, 17183367]; Ctnnb1 [HINT, InnateDB; PMID 22328140, 23273993, 24072822, 23785285]; Dhx9 [HPRD, IntAct, Lit-BM-17, SPIKE; PMID 15355351, 14743216, 17145710]; Dnaja3 [InnateDB, SPIKE; PMID 15601829, 14743216, 17145710]; Ethe1 [BioGRID, HPRD, SPIKE; PMID 17353187, 12398897, 16189514]; Faf1 [BioGRID, CancerCellMap, HPRD, NetPath, SPIKE, Wang; PMID 14600157, 10848577]; Fus [HPRD, SPIKE; PMID 11278855, 16713569]; G3bp2 [CancerCellMap, NetPath; PMID 10969074]; Gtf2b [BioGRID, DOMINO, HINT, HPRD, SPIKE; PMID 15013781, 7706261]; Hdac2 [BioGRID, CancerCellMap, HPRD, Lit-BM-17, NetPath, Wang; PMID 11395507, 11564889, 12138131, 12419806, 17827154, 20065107, 20388487, 25241761]; Hmga2 [HPRD, InnateDB; PMID 12693954]; Hmgb1 [BioGRID, HPRD, SPIKE; PMID 12665595, 16189514]; Hspa1a [InnateDB, SPIKE; PMID 9250404, 14743216, 17145710]; Hspa1b [InnateDB, SPIKE; PMID 9250404, 14743216, 17145710]; Hspa1l [Lit-BM-17, SPIKE; PMID 14743216, 25241761, 17145710]; Ing4 [HINT, HPRD, Lit-BM-17, SPIKE; PMID 15029197, 18779315, 23624912, 31754246, 16189514]; Iqgap2 [CancerCellMap, NetPath, SPIKE, Wang; PMID 14743216, 17145710]; Irak1bp1 [HPRD, NetPath; PMID 15485901]
- Binding partners, no direction known: Irf1 [HPRD, InnateDB; PMID 8746784, 18216101, 24396068]; Irf2 [HPRD, SPIKE; PMID 8550813, 16189514]; Irf5 [HINT, IntAct; PMID 20237317, 25159141]; Kat2a [HINT, SPIKE; PMID 19339690]; Kat5 [InnateDB, Lit-BM-17; PMID 22249179]; Keap1 [HINT, InnateDB, Lit-BM-17; PMID 21262351, 21988832]; Kpna2 [BioGRID, HINT, HPRD, Lit-BM-17, SPIKE; PMID 12504098, 21988832, 16713569]; Lmo2 [InnateDB, Lit-BM-17; PMID 21988832]; Ncf1 [DOMINO, IntAct, Lit-BM-17, SPIKE; PMID 12618429]; Ncoa3 [HPRD, SPIKE; PMID 16456540]; Nfkb2 [BioGRID, CancerCellMap, HINT, HPRD, InnateDB, Macrophage, NetPath, SPIKE, Wang; PMID 16009713, 16940413, 14743216, 8152812, 35271311, 8413211, 17962807, 12927781, 16108830, 17003035, 17292587, 17548614, 17855547, 25225662, 15145317, 15371334, 16970925, 17254973, 17303919, 9681829, 17145710]; Nfkbie [CancerCellMap, HINT, HPRD, InnateDB, IntAct, Lit-BM-17, Macrophage, NetPath, SPIKE, Wang; PMID 14743216, 9315679, 15722553, 35271311, 9135156, 21988832, 10497169, 15371334, 9405619, 9597130, 17145710]; Notch1 [HPRD, SPIKE; PMID 8642313, 16713569]; Npm1 [HINT, Lit-BM-17, SPIKE; PMID 19074833, 14743216, 21988832]; Parp1 [HINT, HPRD, InnateDB, SPIKE; PMID 11590148, 16204234, 16799643, 14743216, 17145710]; Pias3 [BioGRID, HINT, HPRD, InnateDB, Lit-BM-17, NetPath, SPIKE, Wang; PMID 22649547, 15140884, 20547752, 16189514]; Pou2f1 [HPRD, SPIKE; PMID 12019209, 16189514]; Ppargc1a [InnateDB, Lit-BM-17; PMID 20211864, 17785586, 23174781]; Rel [CancerCellMap, HINT, HPRD, InnateDB, IntAct, Lit-BM-17, Macrophage, NetPath, SPIKE, Wang; PMID 1740106, 8152812, 10498867, 11967310, 15818410, 33961781, 35271311, 8139561, 23195252, 14743216, 26186194, 10754326, 11587641, 15145317, 15371334, 16285893, 16513645, 17303919, 7410453354, 8413215, 17145710]; Rela [CancerCellMap, HINT, HPRD, Lit-BM-17, NetPath; PMID 10581242, 11801607, 10336463, 10498867, 19683540, 8246997, 9865693, 17962807, 8139561, 8428580, 9738011, 12456660, 14743216, 18280497, 25331947, 10391945, 11564889, 12540841, 12672800, 14600157, 14636585, 14685242, 14769797, 15140884, 15334063, 16325585, 17617622, 18215660, 8152812, 9950430]; Relb [CancerCellMap, HINT, HPRD, InnateDB, IntAct, KEGG, Lit-BM-17, Macrophage, NetPath, SPIKE, Wang; PMID 14743216, 12657634, 15722553, 16951372, 19122653, 22808155, 33961781, 35271311, 25241761, 21884980, 10754326, 17561400, 17145710]; Reps2 [HPRD, LMPID; PMID 15184881]; Rnf25 [CancerCellMap, HPRD, Lit-BM-17, NetPath, SPIKE, Wang; PMID 12748188, 16189514]; Rpl23 [Lit-BM-17, SPIKE; PMID 14743216, 21988832, 17145710]; Rps3 [HINT, HPRD, InnateDB, IntAct, SPIKE; PMID 18045535, 24457201, 26526615, 14743216, 17145710]; Rxra [BioGRID, HINT, HPRD, Lit-BM-17; PMID 10075655, 16608838, 25241761]; Setd6 [HINT, InnateDB, Lit-BM-17; PMID 21131967, 21515635]; Setd7 [BioGRID, HINT, IntAct; PMID 18650421, 19864627, 19262565, 21131967]; Tbp [BioGRID, HINT, HPRD, SPIKE; PMID 10839990, 7706261, 9584164, 16713569]; Trip4 [HINT, HPRD, Lit-BM-17, SPIKE; PMID 12077347, 21988832, 16189514]
- Binding partners, no direction known: Ubc [HINT, IntAct, SPIKE; PMID 17183367, 17468759, 19262565, 19322197, 19339690, 14743216]; Unc5cl [CancerCellMap, HPRD, NetPath; PMID 14769797]; Usf2 [SPIKE; PMID 20936779]; Uxt [IntAct, Lit-BM-17; PMID 17620405]; Ywhah [InnateDB, LMPID; PMID 16931600]; Zbtb7a [BioGRID, Lit-BM-17; PMID 29813070, 15917220]